# One carbon pool by folate - Delftia acidovorans
KEGG pathway dac00670
Organism: Delftia acidovorans (Prokaryotes > Bacteria > Betaproteobacteria > Delftia)
The steps and any description are KEGG's general ones. This genome's genes are matched to them by orthology.
Class: Metabolism > Metabolism of cofactors and vitamins

C1-unit interconversion, prokaryotes (module M00140, partly present):
1. Tetrahydrofolate <=> 5,10-Methylenetetrahydrofolate. 5,10-Methylenetetrahydrofolate + Glycine + H2O <=> Tetrahydrofolate + L-Serine (R00945, EC 2.1.2.1). Catalysed by glycine hydroxymethyltransferase: Daci_3707, Daci_3712, Daci_4955.
2. 5,10-Methylenetetrahydrofolate <=> 5,10-Methenyltetrahydrofolate. 5,10-Methylenetetrahydrofolate + NADP+ <=> 5,10-Methenyltetrahydrofolate + NADPH (R01220, EC 1.5.1.5). Catalysed by methylenetetrahydrofolate dehydrogenase (NADP+) / methenyltetrahydrofolate cyclohydrolase: Daci_3983.
3. 5,10-Methenyltetrahydrofolate <=> 10-Formyltetrahydrofolate. 5,10-Methenyltetrahydrofolate + H2O <=> 10-Formyltetrahydrofolate + H+ (R01655, EC 3.5.4.9). Catalysed by methylenetetrahydrofolate dehydrogenase (NADP+) / methenyltetrahydrofolate cyclohydrolase: Daci_3983.
4. 10-Formyltetrahydrofolate <=> Tetrahydrofolate. Reaction R00943. No gene is listed for this step.

Methionine degradation (module M00035, partly present):
1. L-Methionine => S-Adenosyl-L-methionine. Orthophosphate + Diphosphate + S-Adenosyl-L-methionine <=> ATP + L-Methionine + H2O (R00177, EC 2.5.1.6). Catalysed by S-adenosylmethionine synthetase: Daci_5604.
2. S-Adenosyl-L-methionine => S-Adenosyl-L-homocysteine. Reaction R04858. No gene is listed for this step.
3. S-Adenosyl-L-homocysteine => L-Homocysteine. S-Adenosyl-L-homocysteine + H2O <=> Adenosine + L-Homocysteine (R00192, EC 3.13.2.1). Catalysed by adenosylhomocysteinase: Daci_5919.
4. L-Serine + L-Homocysteine => L-Cystathionine. Reaction R01290. No gene is listed for this step.

Further reactions:
  5-Methyltetrahydrofolate <=> Tetrahydrofolate. 5-Methyltetrahydrofolate + L-Homocysteine <=> Tetrahydrofolate + L-Methionine (R00946, EC 2.1.1.13). Catalysed by 5-methyltetrahydrofolate--homocysteine methyltransferase: Daci_0169, Daci_0232.
  Tetrahydrofolate <=> 5,10-Methylenetetrahydrofolate. [Protein]-S8-aminomethyldihydrolipoyllysine + Tetrahydrofolate <=> Dihydrolipoylprotein + 5,10-Methylenetetrahydrofolate + Ammonia (R04125, EC 2.1.2.10). Catalysed by glycine cleavage system T protein (aminomethyltransferase): Daci_4326.
  5,10-Methylenetetrahydrofolate <=> Dihydrofolate. dUMP + 5,10-Methylenetetrahydrofolate <=> Dihydrofolate + dTMP (R02101, EC 2.1.1.45). Catalysed by thymidylate synthase: Daci_4970.
  Dihydrofolate <=> Tetrahydrofolate. Tetrahydrofolate + NAD+ <=> Dihydrofolate + NADH + H+ (R00936, EC 1.5.1.3). Catalysed by dihydrofolate reductase: Daci_4971.
  Dihydrofolate <=> Tetrahydrofolate. Tetrahydrofolate + NADP+ <=> Dihydrofolate + NADPH + H+ (R00939, EC 1.5.1.3). Catalysed by dihydrofolate reductase: Daci_4971.
  5,10-Methylenetetrahydrofolate => 5-Methyltetrahydrofolate. 5-Methyltetrahydrofolate + NAD+ <=> 5,10-Methylenetetrahydrofolate + NADH + H+ (R07168, EC 1.5.1.54). Catalysed by methylenetetrahydrofolate reductase (NADH): Daci_2669, Daci_5917.
  5,10-Methenyltetrahydrofolate => Folinic acid. Folinic acid <=> 5,10-Methenyltetrahydrofolate + H2O (R02300, EC 2.1.2.10). Catalysed by glycine cleavage system T protein (aminomethyltransferase): Daci_4326.
  Folinic acid => 5,10-Methenyltetrahydrofolate. ATP + Folinic acid + H+ <=> ADP + Orthophosphate + 5,10-Methenyltetrahydrofolate (R02301, EC 6.3.3.2). Catalysed by 5-formyltetrahydrofolate cyclo-ligase: Daci_1261.
  5,10-Methenyltetrahydrofolate => Tetrahydrofolate. 5'-Phosphoribosylglycinamide + 5,10-Methenyltetrahydrofolate + H2O <=> 5'-Phosphoribosyl-N-formylglycinamide + Tetrahydrofolate (R04326, EC 2.1.2.2). Catalysed by phosphoribosylglycinamide formyltransferase 1: Daci_5372.
  10-Formyltetrahydrofolate => Tetrahydrofolate. 10-Formyltetrahydrofolate + H2O <=> Formate + Tetrahydrofolate (R00944, EC 3.5.1.10). Catalysed by formyltetrahydrofolate deformylase: Daci_1081.
  10-Formyltetrahydrofolate <=> Tetrahydrofolate. 10-Formyltetrahydrofolate + 5'-Phosphoribosylglycinamide <=> Tetrahydrofolate + 5'-Phosphoribosyl-N-formylglycinamide (R04325, EC 2.1.2.2). Catalysed by phosphoribosylglycinamide formyltransferase 1: Daci_5372.
  10-Formyltetrahydrofolate <=> Tetrahydrofolate. 10-Formyltetrahydrofolate + 1-(5'-Phosphoribosyl)-5-amino-4-imidazolecarboxamide <=> Tetrahydrofolate + 1-(5'-Phosphoribosyl)-5-formamido-4-imidazolecarboxamide (R04560, EC 2.1.2.3). Catalysed by phosphoribosylaminoimidazolecarboxamide formyltransferase / IMP cyclohydrolase: Daci_1564.
  Folate => Tetrahydrofolate. Tetrahydrofolate + 2 NAD+ <=> Folate + 2 NADH + 2 H+ (R00937, EC 1.5.1.3). Catalysed by dihydrofolate reductase: Daci_4971.
  Folate => Tetrahydrofolate. Tetrahydrofolate + 2 NADP+ <=> Folate + 2 NADPH + 2 H+ (R00940, EC 1.5.1.3). Catalysed by dihydrofolate reductase: Daci_4971.
  Folate <=> Dihydrofolate. Dihydrofolate + NAD+ <=> Folate + NADH + H+ (R02235, EC 1.5.1.3). Catalysed by dihydrofolate reductase: Daci_4971.
  Folate <=> Dihydrofolate. Dihydrofolate + NADP+ <=> Folate + NADPH + H+ (R02236, EC 1.5.1.3). Catalysed by dihydrofolate reductase: Daci_4971.

Other genes on the map:
  Daci_4328: glycine dehydrogenase [K00281; EC 1.4.4.2]
  Daci_3495: dihydrolipoamide dehydrogenase [K00382; EC 1.8.1.4]
  Daci_3978: dihydrolipoamide dehydrogenase [K00382; EC 1.8.1.4]
  Daci_4018: pyridine nucleotide-disulphide oxidoreductase dimerisation region [K00382; EC 1.8.1.4]
  Daci_4327: glycine cleavage system H protein [K02437]

Modules complete in this genome:
  Tetrahydrofolate biosynthesis, GTP => THF (M00126)
  Glycine cleavage system (M00621)
